# Arginine and proline metabolism - Streptomyces xanthii
KEGG pathway sxn00330
Organism: Streptomyces xanthii (Prokaryotes > Bacteria > Actinomycetota > Streptomyces)
Genes are placed on KEGG's reference pathway by orthology. The organism may not use every step.
Class: Metabolism > Amino acid metabolism

[Proline metabolism (module M00972, complete in this genome)]
1) L-Ornithine <=> L-Glutamate 5-semialdehyde. L-Ornithine + 2-Oxoglutarate <=> L-Glutamate 5-semialdehyde + L-Glutamate (R00667, EC 2.6.1.13). Catalysed by ornithine--oxo-acid transaminase: rocD (IAG42_03065), IAG42_05290, rocD (IAG42_13545).
2) L-Glutamate 5-semialdehyde <=> (S)-1-Pyrroline-5-carboxylate. L-Glutamate 5-semialdehyde <=> (S)-1-Pyrroline-5-carboxylate + H2O (R03314). Non-enzymatic.
3) (S)-1-Pyrroline-5-carboxylate <=> L-Proline. L-Proline + NAD+ <=> (S)-1-Pyrroline-5-carboxylate + NADH + H+ (R01248, EC 1.5.1.2). Catalysed by pyrroline-5-carboxylate reductase: proC (IAG42_19895), IAG42_12385. Alternatively: L-Proline + NADP+ <=> (S)-1-Pyrroline-5-carboxylate + NADPH + H+ (R01251, EC 1.5.1.2). Catalysed by pyrroline-5-carboxylate reductase: proC, IAG42_12385.
4) L-Proline => (S)-1-Pyrroline-5-carboxylate. L-Proline + Quinone <=> (S)-1-Pyrroline-5-carboxylate + Hydroquinone (R01253, EC 1.5.5.2). Catalysed by proline dehydrogenase: IAG42_10220.

[Proline biosynthesis, glutamate => proline (module M00015, complete in this genome)]
1) L-Glutamate => L-Glutamyl 5-phosphate. ATP + L-Glutamate <=> ADP + L-Glutamyl 5-phosphate (R00239, EC 2.7.2.11). Catalysed by glutamate 5-kinase: IAG42_23725.
2) L-Glutamyl 5-phosphate => L-Glutamate 5-semialdehyde. L-Glutamate 5-semialdehyde + Orthophosphate + NADP+ <=> L-Glutamyl 5-phosphate + NADPH + H+ (R03313, EC 1.2.1.41). Catalysed by glutamate-5-semialdehyde dehydrogenase: IAG42_23735.
3) L-Glutamate 5-semialdehyde <=> (S)-1-Pyrroline-5-carboxylate. L-Glutamate 5-semialdehyde <=> (S)-1-Pyrroline-5-carboxylate + H2O (R03314). Non-enzymatic.
4) (S)-1-Pyrroline-5-carboxylate <=> L-Proline. Reaction R01251 (proC, IAG42_12385), as in step 3 of module M00972.

[GABA biosynthesis, eukaryotes, putrescine => GABA (module M00135, complete in this genome)]
1) Putrescine => N-Acetylputrescine. Reaction R01156. No gene is listed for this step.
2) N-Acetylputrescine => N4-Acetylaminobutanal. N-Acetylputrescine + H2O + Oxygen <=> N4-Acetylaminobutanal + Ammonia + Hydrogen peroxide (R04025, EC 1.4.3.4). Catalysed by monoamine oxidase: IAG42_33165, IAG42_02985.
3) N4-Acetylaminobutanal => 4-Acetamidobutanoate. N4-Acetylaminobutanal + NAD+ + H2O <=> 4-Acetamidobutanoate + NADH + H+ (R05050, EC 1.2.1.3). Catalysed by aldehyde dehydrogenase (NAD+): IAG42_19505, IAG42_24980, IAG42_28415, IAG42_03465, IAG42_13135.
4) 4-Acetamidobutanoate => 4-Aminobutanoate. Reaction R01987. No gene is listed for this step.

[Polyamine biosynthesis, arginine => ornithine => putrescine (module M00134, partly present)]
1) L-Arginine => L-Ornithine. L-Arginine + H2O <=> L-Ornithine + Urea (R00551, EC 3.5.3.1). Catalysed by arginase: IAG42_06305. Alternatively: L-Arginine + 2 H2O <=> L-Ornithine + CO2 + 2 Ammonia (R13308, EC 3.5.3.27). Catalysed by arginine dihydrolase: IAG42_03070.
2) L-Ornithine => Putrescine. Reaction R00670. No gene is listed for this step.

[Polyamine biosynthesis, arginine => agmatine => putrescine => spermidine (module M00133, partly present)]
1) L-Arginine => Agmatine. L-Arginine <=> Agmatine + CO2 (R00566, EC 4.1.1.19). Catalysed by arginine decarboxylase: IAG42_03360.
2) Agmatine => Putrescine. Reaction R01157. No gene is listed for this step.
3) New starting compound: S-Adenosyl-L-methionine => S-Adenosylmethioninamine. Reaction R00178. No gene is listed for this step.
4) S-Adenosylmethioninamine + Putrescine => Spermidine. S-Adenosylmethioninamine + Putrescine <=> 5'-Methylthioadenosine + Spermidine (R01920, EC 2.5.1.16). Catalysed by spermidine synthase: IAG42_18780.

[Further reactions]
gamma-Glutamyl-gamma-aminobutyraldehyde => 4-(L-gamma-Glutamylamino)butanoate. gamma-Glutamyl-gamma-aminobutyraldehyde + NAD+ + H2O <=> 4-(L-gamma-Glutamylamino)butanoate + NADH + H+ (R07417, EC 1.2.1.99). Catalysed by 4-(gamma-glutamylamino)butanal dehydrogenase: IAG42_09375.
gamma-Glutamyl-gamma-aminobutyraldehyde => 4-(L-gamma-Glutamylamino)butanoate. gamma-Glutamyl-gamma-aminobutyraldehyde + NADP+ + H2O <=> 4-(L-gamma-Glutamylamino)butanoate + NADPH + H+ (R07418, EC 1.2.1.99). Catalysed by 4-(gamma-glutamylamino)butanal dehydrogenase: IAG42_09375.
L-Arginine <=> Guanidinoacetate. L-Arginine + Glycine <=> L-Ornithine + Guanidinoacetate (R00565, EC 2.1.4.1). Catalysed by glycine amidinotransferase: IAG42_37485.
L-Glutamate 5-semialdehyde => L-Glutamate. L-Glutamate 5-semialdehyde + NADP+ + H2O <=> L-Glutamate + NADPH + H+ (R13148, EC 1.2.1.88). Catalysed by 1-pyrroline-5-carboxylate dehydrogenase: pruA (IAG42_10215).
4-Guanidinobutanamide => 4-Guanidinobutanoate. 4-Guanidinobutanamide + H2O <=> 4-Guanidinobutanoate + Ammonia (R03180, EC 3.5.1.4). Catalysed by amidase: IAG42_34280, IAG42_35755, IAG42_02960, IAG42_04075, IAG42_05750.
4-Aminobutanoate => 4-Guanidinobutanoate. L-Arginine + 4-Aminobutanoate <=> L-Ornithine + 4-Guanidinobutanoate (R01989, EC 2.1.4.1). Catalysed by glycine amidinotransferase: IAG42_37485.
Agmatine => N-Carbamoylputrescine. Agmatine + H2O <=> N-Carbamoylputrescine + Ammonia (R01416, EC 3.5.3.12). Catalysed by agmatine deiminase: IAG42_35680, IAG42_35710, IAG42_35725, IAG42_35735, IAG42_10140.
4-Aminobutyraldehyde => 4-Aminobutanoate. 4-Aminobutyraldehyde + NADP+ + H2O <=> 4-Aminobutanoate + NADPH + H+ (R01986, EC 1.2.1.3). Catalysed by aldehyde dehydrogenase (NAD+): IAG42_19505, IAG42_24980, IAG42_28415, IAG42_03465, IAG42_13135.
4-Aminobutyraldehyde => 4-Aminobutanoate. 4-Aminobutyraldehyde + NAD+ + H2O <=> 4-Aminobutanoate + NADH + H+ (R02549, EC 1.2.1.3). Catalysed by aldehyde dehydrogenase (NAD+): IAG42_19505, IAG42_24980, IAG42_28415, IAG42_03465, IAG42_13135.
Putrescine => N-Acetylputrescine. Acetyl-CoA + Putrescine <=> CoA + N-Acetylputrescine (R01154, EC 2.3.1.57). Catalysed by diamine N-acetyltransferase: IAG42_21985.
Creatinine => N-Methylhydantoin. Creatinine + H2O <=> N-Methylhydantoin + Ammonia (R02922, EC 3.5.4.21). Catalysed by cytosine/creatinine deaminase: IAG42_04900, IAG42_14485; cytosine/creatinine deaminase: IAG42_14970.
L-Glutamate 5-semialdehyde => L-Glutamate. L-Glutamate 5-semialdehyde + NAD+ + H2O <=> L-Glutamate + NADH + H+ (R00245, EC 1.2.1.88). Catalysed by 1-pyrroline-5-carboxylate dehydrogenase: pruA.
(S)-1-Pyrroline-5-carboxylate => L-Glutamate. (S)-1-Pyrroline-5-carboxylate + NAD+ + 2 H2O <=> L-Glutamate + NADH + H+ (R00707, EC 1.2.1.88). Catalysed by 1-pyrroline-5-carboxylate dehydrogenase: pruA.
L-1-Pyrroline-3-hydroxy-5-carboxylate => Hydroxyproline. Hydroxyproline + NAD+ <=> L-1-Pyrroline-3-hydroxy-5-carboxylate + NADH + H+ (R03291, EC 1.5.1.2). Catalysed by pyrroline-5-carboxylate reductase: proC, IAG42_12385.
L-1-Pyrroline-3-hydroxy-5-carboxylate => Hydroxyproline. Hydroxyproline + NADP+ <=> L-1-Pyrroline-3-hydroxy-5-carboxylate + NADPH + H+ (R03293, EC 1.5.1.2). Catalysed by pyrroline-5-carboxylate reductase: proC, IAG42_12385.
L-4-Hydroxyglutamate semialdehyde => L-erythro-4-Hydroxyglutamate. L-erythro-4-Hydroxyglutamate + NADH + H+ <=> L-4-Hydroxyglutamate semialdehyde + NAD+ + H2O (R05051, EC 1.2.1.88). Catalysed by 1-pyrroline-5-carboxylate dehydrogenase: pruA.
L-erythro-4-Hydroxyglutamate => (4R)-4-Hydroxy-2-oxoglutarate. L-erythro-4-Hydroxyglutamate + 2-Oxoglutarate <=> (4R)-4-Hydroxy-2-oxoglutarate + L-Glutamate (R05052, EC 2.6.1.1). Catalysed by aspartate aminotransferase: IAG42_14415.
L-1-Pyrroline-3-hydroxy-5-carboxylate => L-erythro-4-Hydroxyglutamate. L-1-Pyrroline-3-hydroxy-5-carboxylate + NAD+ + 2 H2O <=> L-erythro-4-Hydroxyglutamate + NADH + H+ (R04444, EC 1.2.1.88). Catalysed by 1-pyrroline-5-carboxylate dehydrogenase: pruA.
L-1-Pyrroline-3-hydroxy-5-carboxylate => L-erythro-4-Hydroxyglutamate. L-1-Pyrroline-3-hydroxy-5-carboxylate + NADP+ + 2 H2O <=> L-erythro-4-Hydroxyglutamate + NADPH + H+ (R04445, EC 1.2.1.88). Catalysed by 1-pyrroline-5-carboxylate dehydrogenase: pruA.
L-Proline <=> D-Proline (R01255, EC 5.1.1.4). Catalysed by proline racemase: IAG42_07430.
D-Proline => 1-Pyrroline-2-carboxylate. D-Proline + Oxygen <=> 1-Pyrroline-2-carboxylate + Hydrogen peroxide (R02894, EC 1.4.3.3). Catalysed by D-amino-acid oxidase: IAG42_05450.

[Other genes on the map]
speB (IAG42_22785): agmatinase [K25365; EC 3.5.3.7, 3.5.3.10]

[Modules complete in this genome]
GABA biosynthesis, eukaryotes, putrescine => GABA (M00135)
Proline biosynthesis, glutamate => proline (M00015)
Proline degradation, proline => glutamate (M00970)
Proline metabolism (M00972)
